FMN biosynthesis in Nocardioides turkmenicus

Class: Cofactor biosynthesis. Proteins placed by automatic annotation (unreviewed entries).

Sub-pathway: FMN from riboflavin (ATP route)
Step 1 of 1: riboflavin kinase (EC 2.7.1.26); FAD synthase (EC 2.7.7.2). Genes: G5C66_08140 (A0A6M1QXT1)
  riboflavin + ATP = FMN + ADP + H(+) [RHEA:14357]
  FMN + ATP + H(+) = FAD + diphosphate [RHEA:17237]
